Organism: Thellungiella parvula
Source: TparvulaCyc enzyme list, placed on PMN pathways by enzyme name (computationally predicted pathway/genome database)

Steps:
1. glycerone phosphate + NAD(P)H + H+ => sn-glycerol 3-phosphate + NAD(P)+ (EC 1.1.1.94)
   no enzyme is linked to this step in the database
2. an acyl-CoA + sn-glycerol 3-phosphate => a 2-lysophosphatidate + coenzyme A (EC 2.3.1.15)
   enzyme: acyl-CoA:sn-glycerol-3-phosphate 1-O-acyltransferase, encoded by TP6G22200, TP4G20430, TP6G36820, TP1G01470, TP1G05280, TP1G27880, TP7G33030, TP6G01830, TP3G09660
3. an acyl-CoA + a 2-lysophosphatidate => a phosphatidate + coenzyme A (EC 2.3.1.51)
   enzyme: acyl-CoA:1-acyl-sn-glycerol-3-phosphate 2-O-acyltransferase, encoded by TP3G16950, TP5G04980, TP7G22120, TP1G33940, TP1G37980, TP7G28450, TP5G30150
4. CTP + a phosphatidate + H+ => a CDP-diacylglycerol + diphosphate (EC 2.7.7.41)
   enzyme: CTP:phosphatidate cytidyltransferase, encoded by TP4G27210, TP5G02620, TP7G20460, TP7G24750, TP1G31680, TP2G02170
5. a CDP-diacylglycerol + sn-glycerol 3-phosphate => CMP + a phosphatidylglycerophosphate + H+ (EC 2.7.8.5)
   enzyme: phosphatidylglycerophosphate synthase, encoded by TP4G21610, TP5G07390, TP_UN0018_006
6. a phosphatidylglycerophosphate + H2O => a phosphatidylglycerol + phosphate (EC 3.1.3.27)
   enzyme: phosphatidylglycerophosphatase, encoded by TP5G04030

Genes (26): TP6G22200, TP4G20430, TP6G36820, TP1G01470, TP1G05280, TP1G27880, TP7G33030, TP6G01830, TP3G09660, TP3G16950, TP5G04980, TP7G22120, TP1G33940, TP1G37980, TP7G28450, TP5G30150, TP4G27210, TP5G02620, TP7G20460, TP7G24750, TP1G31680, TP2G02170, TP4G21610, TP5G07390, TP_UN0018_006, TP5G04030

Pathway name: phosphatidylglycerol biosynthesis II (non-plastidic)

Identifier: PWY4FS-8
Pathway class: Phosphatidylglycerol Biosynthesis
Sub-pathways: CDP-diacylglycerol biosynthesis I
Evidence in the reference record: computational

Summary (from the reference record of this pathway):
The biosynthesis of phosphatidylglycerol occurs at three subcellular locations, chloroplast, mitochondrion and ER. The chloroplastidic pathway (phosphatidylglycerol biosynthesis I (plastidic)) utilizes acyl-ACP as the acyl-donor [PMID 16774646], whereas the non-chloroplastidic pathway (depicted here) uses acyl-CoA as the acyl-donor.
